Ribosome 30S subunit in Chondromyces crocatus Cm c5

Genome GCF_001189295.1 (Myxococcota); 21 of 21 orthologous groups present.

- RpsA, Ribosomal protein S1 (COG0539): CMC5_RS23690 (WP_245677710.1, 231 aa), CMC5_RS33795 (WP_281180759.1, 611 aa), CMC5_RS37245 (WP_245678079.1, 548 aa)
- RpsB, Ribosomal protein S2 (COG0052): CMC5_RS22495 (WP_281180712.1, 300 aa)
- RpsC, Ribosomal protein S3 (COG0092): CMC5_RS03695 (WP_050429121.1, 230 aa)
- RpsD, Ribosomal protein S4 or related protein (COG0522): CMC5_RS01000 (WP_050428659.1, 203 aa)
- RpsE, Ribosomal protein S5 (COG0098): CMC5_RS03745 (WP_050429129.1, 198 aa)
- RpsF, Ribosomal protein S6 (COG0360): CMC5_RS34440 (WP_245678606.1, 175 aa)
- RpsG, Ribosomal protein S7 (COG0049): CMC5_RS09225 (WP_050430050.1, 156 aa)
- RpsH, Ribosomal protein S8 (COG0096): CMC5_RS03730 (WP_050429126.1, 131 aa)
- RpsI, Ribosomal protein S9 (COG0103): CMC5_RS06025 (WP_050429512.1, 130 aa)
- RpsJ, Ribosomal protein S10 (COG0051): CMC5_RS09240 (WP_044250896.1, 103 aa)
- RpsK, Ribosomal protein S11 (COG0100): CMC5_RS03770 (WP_050429134.1, 133 aa)
- RpsL, Ribosomal protein S12 (COG0048): CMC5_RS09220 (WP_050430049.1, 132 aa)
- RpsM, Ribosomal protein S13 (COG0099): CMC5_RS03765 (WP_050429133.1, 122 aa)
- RpsN, Ribosomal protein S14 (COG0199): CMC5_RS41980 (WP_082362215.1, 61 aa)
- RpsO, Ribosomal protein S15P/S13E (COG0184): CMC5_RS18650 (WP_050431697.1, 88 aa)
- RpsP, Ribosomal protein S16 (COG0228): CMC5_RS19545 (WP_050431839.1, 86 aa)
- RpsQ, Ribosomal protein S17 (COG0186): CMC5_RS41975 (WP_082362214.1, 131 aa)
- RpsR, Ribosomal protein S18 (COG0238): CMC5_RS47605 (WP_050435953.1, 66 aa)
- RpsS, Ribosomal protein S19 (COG0185): CMC5_RS09260 (WP_050430056.1, 97 aa)
- RpsT, Ribosomal protein S20 (COG0268): CMC5_RS01775 (WP_050428788.1, 93 aa)
- RpsU, Ribosomal protein S21 (COG0828): CMC5_RS15460 (WP_044249106.1, 74 aa)
